# Taurine and hypotaurine metabolism - Acinetobacter haemolyticus
KEGG pathway ahl00430
Organism: Acinetobacter haemolyticus (Prokaryotes > Bacteria > other Gammaproteobacteria > Acinetobacter)
The steps and any description are KEGG's general ones. This genome's genes are matched to them by orthology.
Class: Metabolism > Metabolism of other amino acids

Phosphate acetyltransferase-acetate kinase pathway, acetyl-CoA => acetate (module M00579, complete in this genome):
Step 1: Acetyl-CoA <=> Acetyl phosphate. Acetyl-CoA + Orthophosphate <=> CoA + Acetyl phosphate (R00230, EC 2.3.1.8). Catalysed by phosphate acetyltransferase: AHTJS_02520.
Step 2: Acetyl phosphate <=> Acetate. ATP + Acetate <=> ADP + Acetyl phosphate (R00315, EC 2.7.2.1). Catalysed by acetate kinase: AHTJS_02525.

Further reactions:
Taurine => Aminoacetaldehyde + Sulfite. Taurine + 2-Oxoglutarate + Oxygen <=> Sulfite + Aminoacetaldehyde + Succinate + CO2 (R05320, EC 1.14.11.17). Catalysed by taurine dioxygenase: AHTJS_04310.

Modules complete in this genome:
Phosphate acetyltransferase-acetate kinase pathway, acetyl-CoA => acetate (M00579)
